L-phenylalanine biosynthesis in Acinetobacter halotolerans

Class: Amino-acid biosynthesis. Proteins placed by automatic annotation (unreviewed entries).

Sub-pathway: phenylpyruvate from prephenate
Step 1 of 1: prephenate dehydratase (EC 4.2.1.51); chorismate mutase (EC 5.4.99.5). Genes: pheA (EXE30_04215, A0A4Q6XHW1)
  prephenate + H(+) = 3-phenylpyruvate + CO2 + H2O [RHEA:21648]
  chorismate = prephenate [RHEA:13897]
